Protein lipoylation via endogenous pathway in Streptomyces griseoviridis

Class: Protein modification. Proteins placed by automatic annotation (unreviewed entries).

Sub-pathway: protein N(6)-(lipoyl)lysine from octanoyl-[acyl-carrier-protein]
Step 1 of 2: lipoyl(octanoyl) transferase (EC 2.3.1.181). Genes: lipB (DDJ31_10900, A0A3Q9KWW0)
  octanoyl-[ACP] + L-lysyl-[protein] = N(6)-octanoyl-L-lysyl-[protein] + holo-[ACP] + H(+) [RHEA:17665]
